# Protein biosynthesis > translation initiation > Pre-Initiation Complex (PIC) module > eIF3 mRNA-to-PIC binding complex > component eIF3e

Organism: Malus domestica
Source: MapMan bin assignment (PLAZA 5.0)

Genes assigned to this bin (2):
- MD12G1083100
- MD14G1078200

Identifier: 17.4.1.3.5
Parent bin: Protein biosynthesis > translation initiation > Pre-Initiation Complex (PIC) module > eIF3 mRNA-to-PIC binding complex
